Amino acid metabolism > biosynthesis > aspartate family > aspartate-derived amino acids > lysine > LL-diaminopimelate aminotransferase
Solanum lycopersicum, MapMan bin assignment (PLAZA 5.0)

Identifier: 4.1.2.2.3.3
Parent bin: Amino acid metabolism > biosynthesis > aspartate family > aspartate-derived amino acids > lysine

Genes assigned to this bin (1):
- LOC101252192 (LL-diaminopimelate aminotransferase, chloroplastic)
